# RNA biosynthesis > DNA-dependent RNA polymerase (Pol) complexes > Pol I-V shared regulatory components > subunit 8

Organism: Schrenkiella parvula
Source: MapMan bin assignment (PLAZA 5.0)

Genes assigned to this bin (2):
- Sp1g40680
- Sp5g03560

Identifier: 15.1.6.6
Parent bin: RNA biosynthesis > DNA-dependent RNA polymerase (Pol) complexes > Pol I-V shared regulatory components
